# Solute transport > carrier-mediated transport > DMT superfamily > NST-TPT group > nucleotide sugar transporter (ROCK)

Organism: Gossypium hirsutum
Source: MapMan bin assignment (PLAZA 5.0)

Genes assigned to this bin (4):
Gohir.D11G055600, Gohir.A11G052200, Gohir.A11G201400, Gohir.D11G221614

Identifier: 24.2.1.1.9
Parent bin: Solute transport > carrier-mediated transport > DMT superfamily > NST-TPT group
